Protein modification > targeting peptide maturation > endomembrane system > SPC endoplasmic signal peptidase complex > component SPCs3
Oryza sativa Japonica Group, MapMan bin assignment (MapMan store resource 541)

Identifier: 18.11.1.1.4
Parent bin: Protein modification > targeting peptide maturation > endomembrane system > SPC endoplasmic signal peptidase complex

Genes assigned to this bin (2):
- LOC4325792 (probable signal peptidase complex subunit 3)
- LOC4347817 (signal peptidase complex subunit 3B)
